L-threonine biosynthesis in Halarchaeum grantii

Class: Amino-acid biosynthesis. Proteins placed by automatic annotation (unreviewed entries).

Sub-pathway: L-threonine from L-aspartate
Step 1 of 5: aspartate kinase (EC 2.7.2.4). Genes: GCM10009037_19460 (A0A830F3Q4)
  L-aspartate + ATP = 4-phospho-L-aspartate + ADP [RHEA:23776]
Step 4 of 5: homoserine kinase (EC 2.7.1.39). Genes: thrB (GCM10009037_05980, A0A830EU84)
  L-homoserine + ATP = O-phospho-L-homoserine + ADP + H(+) [RHEA:13985]
Step 5 of 5: threonine synthase (EC 4.2.3.1). Genes: GCM10009037_18830 (A0A830FAG0)
  O-phospho-L-homoserine + H2O = L-threonine + phosphate [RHEA:10840]

Not placed at a step:
Other members. Genes: GCM10009037_17080 (A0A830EXE5), GCM10009037_27170 (A0A830F5V3)
